A KEGG organism pathway
Organism: Pantoea stewartii subsp. stewartii (Prokaryotes > Bacteria > Enterobacteria > Pantoea)
The steps and any description are KEGG's general ones. This genome's genes are matched to them by orthology.

Reactions:
* Digalactosylceramide => Galactosylceramide. Digalactosylceramide + H2O <=> Galactosylceramide + D-Galactose (R04019, EC 3.2.1.22). Catalysed by alpha-galactosidase: DSJ_04565.
* Lactosylceramide => Glucosylceramide. Lactosylceramide + H2O <=> Glucosylceramide + D-Galactose (R03355, EC 3.2.1.23). Catalysed by beta-galactosidase: lacZ (DSJ_03545).
* Gangliotriaosylceramide-II3 sulfate => Lactosylceramide sulfate. Gangliotriaosylceramide-II3 sulfate + H2O <=> Lactosylceramide sulfate + N-Acetyl-D-galactosamine (R12963, EC 3.2.1.52). Catalysed by hexosaminidase: DSJ_04160.
* Globoside => alpha-D-Galactosyl-(1->4)-beta-D-galactosyl-(1->4)-beta-D-glucosyl-(1<->1)-ceramide. alpha-D-Galactosyl-(1->4)-beta-D-galactosyl-(1->4)-beta-D-glucosyl-(1<->1)-ceramide + N-Acetyl-D-galactosamine <=> Globoside + H2O (R04184, EC 3.2.1.52). Catalysed by hexosaminidase: DSJ_04160.
* alpha-D-Galactosyl-(1->4)-beta-D-galactosyl-(1->4)-beta-D-glucosyl-(1<->1)-ceramide => Lactosylceramide. alpha-D-Galactosyl-(1->4)-beta-D-galactosyl-(1->4)-beta-D-glucosyl-(1<->1)-ceramide + H2O <=> D-Galactose + Lactosylceramide (R03618, EC 3.2.1.22). Catalysed by alpha-galactosidase: DSJ_04565.
* N-Acetyl-D-galactosaminyl-(N-acetylneuraminyl)-D-galactosyl-D-glucosylceramide => GM3. N-Acetyl-D-galactosaminyl-(N-acetylneuraminyl)-D-galactosyl-D-glucosylceramide + H2O <=> GM3 + N-Acetyl-D-galactosamine (R04586, EC 3.2.1.52). Catalysed by hexosaminidase: DSJ_04160.
* GA2 => Lactosylceramide. GA2 + H2O <=> Lactosylceramide + N-Acetyl-D-galactosamine (R03492, EC 3.2.1.52). Catalysed by hexosaminidase: DSJ_04160.

The pathway described above: Sphingolipid metabolism - Pantoea stewartii subsp. stewartii
KEGG pathway pstw00600
Class: Metabolism > Lipid metabolism
